Exchange/demand reaction in Neisseria mucosa C102
Subsystem of AGORA2 Neisseria mucosa C102, a genome-scale metabolic model of Neisseria mucosa C102, version 2.01. It holds 140 reactions and 116 genes.
Reactions are grouped by the subsystem they have in other AGORA2 strains.

1. Demand for ATP, Cytosolic
   ATP + H2O → ADP + H+ + phosphate  (cytoplasm)

2. DNA replication
   → DNA replication  (cytoplasm)
   Genes: (HMPREF0604_RS02980 or WP_003746616.1) and HMPREF0604_RS08560 and unknown gene and HMPREF0604_RS01475 and HMPREF0604_RS08805 and HMPREF0604_RS09180 and HMPREF0604_RS01070 and unknown gene and (WP_003746548.1 or HMPREF0604_RS02805) and HMPREF0604_RS02475 and unknown gene and HMPREF0604_RS00155 and (HMPREF0604_RS01815 or WP_003746178.1) and HMPREF0604_RS05280 and HMPREF0604_RS06825 and (HMPREF0604_RS09300 or WP_003749083.1) and unknown gene and HMPREF0604_RS00915 and (HMPREF0604_RS08810 or HMPREF0604_RS04410) and HMPREF0604_RS07420 and HMPREF0604_RS07450 and HMPREF0604_RS04750 and (HMPREF0604_RS09665 or WP_003749245.1)

3. Protein biosynthesis
   → Protein biosynthesis  (cytoplasm)
   Genes: HMPREF0604_RS01250 and HMPREF0604_RS09795 and (HMPREF0604_RS04765 or HMPREF0604_RS06550) and HMPREF0604_RS09845 and HMPREF0604_RS09805 and HMPREF0604_RS09815 and HMPREF0604_RS09840 and HMPREF0604_RS01215 and HMPREF0604_RS00790 and HMPREF0604_RS10000 and HMPREF0604_RS06475 and HMPREF0604_RS09820 and HMPREF0604_RS09790 and HMPREF0604_RS01210 and HMPREF0604_RS04670 and HMPREF0604_RS04770 and HMPREF0604_RS00140 and HMPREF0604_RS09885 and HMPREF0604_RS05075 and HMPREF0604_RS09095 and HMPREF0604_RS09810 and HMPREF0604_RS09730 and HMPREF0604_RS09890 and HMPREF0604_RS07635 and HMPREF0604_RS09800 and HMPREF0604_RS09830 and HMPREF0604_RS09900 and HMPREF0604_RS07295 and HMPREF0604_RS08815 and HMPREF0604_RS09770 and HMPREF0604_RS09750 and HMPREF0604_RS04680 and HMPREF0604_RS09835 and HMPREF0604_RS04785 and HMPREF0604_RS07510 and unknown gene and HMPREF0604_RS08550 and HMPREF0604_RS08205 and (WP_003749232.1 or HMPREF0604_RS09625 or HMPREF0604_RS09050) and HMPREF0604_RS05920 and HMPREF0604_RS09735 and unknown gene and HMPREF0604_RS02350 and HMPREF0604_RS00135 and HMPREF0604_RS01195 and HMPREF0604_RS07525 and HMPREF0604_RS05980 and HMPREF0604_RS09725 and HMPREF0604_RS00125 and HMPREF0604_RS04685 and HMPREF0604_RS06980 and unknown gene and HMPREF0604_RS09865 and HMPREF0604_RS10230 and HMPREF0604_RS01220 and HMPREF0604_RS09855 and HMPREF0604_RS03580 and HMPREF0604_RS09825 and HMPREF0604_RS09880 and HMPREF0604_RS09920 and HMPREF0604_RS08735 and HMPREF0604_RS09780 and HMPREF0604_RS01010 and HMPREF0604_RS01205 and HMPREF0604_RS09100 and HMPREF0604_RS09755 and HMPREF0604_RS09850 and HMPREF0604_RS08545 and HMPREF0604_RS07100 and HMPREF0604_RS08850 and HMPREF0604_RS08190 and HMPREF0604_RS09785 and HMPREF0604_RS07630 and HMPREF0604_RS09860 and HMPREF0604_RS00515 and HMPREF0604_RS09775 and (WP_003746923.1 or HMPREF0604_RS03760)

4. RNA transcription
   → RNA transcription  (cytoplasm)
   Genes: unknown gene and (WP_036493524.1 or HMPREF0604_RS00455) and HMPREF0604_RS09895 and (HMPREF0604_RS08820 or WP_003748912.1) and (HMPREF0604_RS02800 or WP_003746546.1) and unknown gene and (WP_003748556.1 or HMPREF0604_RS07890) and HMPREF0604_RS08200 and unknown gene and HMPREF0604_RS09745 and HMPREF0604_RS09740 and unknown gene and HMPREF0604_RS03480

Boundary reactions, cytoplasm, leaves the system: 4-Hydroxy-benzyl alcohol; 5-deoxyribose; S-Adenosyl-4-methylthio-2-oxobutanoate; Sodium; Biotin; 5-Deoxyadenosine; [ThiS protein].

Boundary reactions, cytoplasm, both ways: 4,5-dihydroxy-2,3-pentanedione; Produced biomass; Peptidoglycan polymer (n-1 subunits); Sulfur; Thiocarboxy-[ThiS protein].

Boundary reactions, extracellular, both ways: 7-Aminoclonazepam; chenodeoxycholate; Acetate; Acetaldehyde; N-acetyl-D-glucosamine; 2-Oxoglutarate; L-alanine; L-alanyl-L-aspartate; L-alanyl-L-glutamine; L-alanyl-L-glutamate; L-alanylglycine; L-alanyl-L-histidine; L-alanyl-L-leucine; L-alanyl-L-threonine; 7-Amino Nitrozepam; Arbutin; L-asparagine; L-aspartate; calcium(2+); Cadmium; L-cysteinylglycine; Chloramphenicol; Cholate; Citrate; Chloride; Carbon dioxide; Co2+; Cu2+; Clonazepam; deoxycholic acid; laurate; glycochenodeoxycholate; Ethanol; Fe2+; Fe3+; Formate; D-Fructose; Fumarate; D-Galactose; galactitol; D-Glucosamine; glycolaldehyde; glycocholate; D-glucose; L-glutamine; L-glutamate; Glycine; Glycyl-L-asparagine; Glycyl-L-aspartate; glycine betaine; Glycerol; Gly-Cys; Glycyl-L-glutamine; Glycyl-L-glutamate; Glycylleucine; Glycyl-L-methionine; Glycylphenylalanine; Glycylproline; Glycyl-L-tyrosine; proton; Water; Hexadecanoate (n-C16:0); Hg2+; Hypoxanthine; L-isoleucine; potassium; D-lactate; L-lactate; L-leucine; L-malate; Maltose; D-Mannose; methanol; D-Methionine; L-methionine; L-methionyl-L-alanine; L-methionine-R-sulfoxide; L-Methionine Sulfoxide; magnesium; Mn2+; D-Mannitol; Menaquinone 8; Nitrogen; Nitrous oxide; Sodium; Nicotinate; Nitrosochloramphenicol; Ammonium; Nitric oxide; Nitrite; Nitrate; Nitrazepam, Benzalin, Neozepam; O2; octadecanoate (n-C18:0); oxalate(2-); Lead; Protoheme; hydrogenphosphate; Pimelate; (R)-Pantothenate; Diphosphate; L-proline; Putrescine; Salicin; D-glucitol; L-serine; Siroheme; sulfate; Spermidine; Succinate; Sucrose; Taurine; taurocholate; taurochenodeoxycholate; Taurodeoxycholic acid; Thiamin; Trehalose; L-tryptophan; thiosulfate(2-); tetradecanoate (n-C14:0); uracil; L-valine; Xanthine; Zinc.

Genes: HMPREF0604_RS02980, WP_003746616.1, HMPREF0604_RS08560, HMPREF0604_RS01475, HMPREF0604_RS08805, HMPREF0604_RS09180, HMPREF0604_RS01070, WP_003746548.1, HMPREF0604_RS02805, HMPREF0604_RS02475, HMPREF0604_RS00155, HMPREF0604_RS01815, WP_003746178.1, HMPREF0604_RS05280, HMPREF0604_RS06825, HMPREF0604_RS09300, WP_003749083.1, HMPREF0604_RS00915, HMPREF0604_RS08810, HMPREF0604_RS04410, HMPREF0604_RS07420, HMPREF0604_RS07450, HMPREF0604_RS04750, HMPREF0604_RS09665, WP_003749245.1, HMPREF0604_RS01250, HMPREF0604_RS09795, HMPREF0604_RS04765, HMPREF0604_RS06550, HMPREF0604_RS09845, HMPREF0604_RS09805, HMPREF0604_RS09815, HMPREF0604_RS09840, HMPREF0604_RS01215, HMPREF0604_RS00790, HMPREF0604_RS10000, HMPREF0604_RS06475, HMPREF0604_RS09820, HMPREF0604_RS09790, HMPREF0604_RS01210, HMPREF0604_RS04670, HMPREF0604_RS04770, HMPREF0604_RS00140, HMPREF0604_RS09885, HMPREF0604_RS05075, HMPREF0604_RS09095, HMPREF0604_RS09810, HMPREF0604_RS09730, HMPREF0604_RS09890, HMPREF0604_RS07635, HMPREF0604_RS09800, HMPREF0604_RS09830, HMPREF0604_RS09900, HMPREF0604_RS07295, HMPREF0604_RS08815, HMPREF0604_RS09770, HMPREF0604_RS09750, HMPREF0604_RS04680, HMPREF0604_RS09835, HMPREF0604_RS04785, HMPREF0604_RS07510, HMPREF0604_RS08550, HMPREF0604_RS08205, WP_003749232.1, HMPREF0604_RS09625, HMPREF0604_RS09050, HMPREF0604_RS05920, HMPREF0604_RS09735, HMPREF0604_RS02350, HMPREF0604_RS00135, HMPREF0604_RS01195, HMPREF0604_RS07525, HMPREF0604_RS05980, HMPREF0604_RS09725, HMPREF0604_RS00125, HMPREF0604_RS04685, HMPREF0604_RS06980, HMPREF0604_RS09865, HMPREF0604_RS10230, HMPREF0604_RS01220, HMPREF0604_RS09855, HMPREF0604_RS03580, HMPREF0604_RS09825, HMPREF0604_RS09880, HMPREF0604_RS09920, HMPREF0604_RS08735, HMPREF0604_RS09780, HMPREF0604_RS01010, HMPREF0604_RS01205, HMPREF0604_RS09100, HMPREF0604_RS09755, HMPREF0604_RS09850, HMPREF0604_RS08545, HMPREF0604_RS07100, HMPREF0604_RS08850, HMPREF0604_RS08190, HMPREF0604_RS09785, HMPREF0604_RS07630, HMPREF0604_RS09860, HMPREF0604_RS00515, HMPREF0604_RS09775, WP_003746923.1, HMPREF0604_RS03760, WP_036493524.1, HMPREF0604_RS00455, HMPREF0604_RS09895, HMPREF0604_RS08820, WP_003748912.1, HMPREF0604_RS02800, WP_003746546.1, WP_003748556.1, HMPREF0604_RS07890, HMPREF0604_RS08200, HMPREF0604_RS09745, HMPREF0604_RS09740, HMPREF0604_RS03480